Organism: Grimontia indica. Proteins placed by automatic annotation (unreviewed entries).

Sub-pathway: xanthine from guanine
Step 1 of 1: guanine deaminase (EC 3.5.4.3). Genes: D515_04215 (R1GYY4)
  guanine + H2O + H(+) = xanthine + NH4(+) [RHEA:14665]

Pathway: guanine degradation (purine metabolism) in Grimontia indica.
